Organism: Halosaccharopolyspora lacisalsi. Proteins placed by automatic annotation (unreviewed entries).

Member: glutamate--cysteine ligase (EC 6.3.2.2). Genes: egtA (FHX42_001791, A0A839DSF9)
  L-cysteine + L-glutamate + ATP = gamma-L-glutamyl-L-cysteine + ADP + phosphate + H(+) [RHEA:13285]
Member: L-histidine N(alpha)-methyltransferase (EC 2.1.1.44). Genes: egtD (FHX42_001794, A0A839DY95)
  L-histidine + 3 S-adenosyl-L-methionine = hercynine + 3 S-adenosyl-L-homocysteine + 3 H(+) [RHEA:38471]
Member: gamma-glutamyl hercynylcysteine S-oxide synthase (EC 1.14.99.50). Genes: egtB (FHX42_001792, A0A839DYK1)
  gamma-L-glutamyl-L-cysteine + hercynine + O2 = gamma-L-glutamyl-hercynylcysteine S-oxide + H2O [RHEA:42672]
Member: gamma-glutamyl hercynylcysteine S-oxide hydrolase (EC 3.5.1.118). Genes: egtC (FHX42_001793, A0A839DW34)
  gamma-L-glutamyl-hercynylcysteine S-oxide + H2O = S-(hercyn-2-yl)-L-cysteine S-oxide + L-glutamate [RHEA:42684]
Member: hercynylcysteine S-oxide lyase (EC 4.4.1.36). Genes: egtE (FHX42_004025, A0A839E264)
  S-(hercyn-2-yl)-L-cysteine S-oxide + AH2 + H(+) = ergothioneine + pyruvate + A + NH4(+) [RHEA:42688]

Pathway: ergothioneine biosynthesis (amino-acid biosynthesis) in Halosaccharopolyspora lacisalsi.
